Organism: Aquilegia oxysepala
Source: MapMan bin assignment (PLAZA 5.0)

Component (3):
Aqoxy2G04075, Aqoxy3G02069, Aqoxy2G03547

Component Sec24 (1):
Aqoxy5G01202

MapMan bin: Vesicle trafficking > ER export trafficking > Coat protein II (COPII) coatomer machinery > coat protein complex > Sec23/24 cargo adaptor subcomplex
Identifier: 22.1.1.1.3
Parent bin: Vesicle trafficking > ER export trafficking > Coat protein II (COPII) coatomer machinery > coat protein complex
Child terms with annotated genes: Vesicle trafficking > ER export trafficking > Coat protein II (COPII) coatomer machinery > coat protein complex > Sec23/24 cargo adaptor subcomplex > component Sec23 (3); Vesicle trafficking > ER export trafficking > Coat protein II (COPII) coatomer machinery > coat protein complex > Sec23/24 cargo adaptor subcomplex > component Sec24 (1)
